Pathway: Nucleotide excision repair - Limosilactobacillus vaginalis
KEGG pathway lva03420
Organism: Limosilactobacillus vaginalis (Prokaryotes > Bacteria > Bacilli > Limosilactobacillus)
Projected from a reference pathway through KEGG orthologs, so not all of it need apply to this organism.
Class: Genetic Information Processing > Replication and repair

Genes:
mfd (LV515_01235): transcription-repair coupling factor [K03723; EC 5.6.2.4]
uvrA (LV515_01900): excinuclease ABC subunit UvrA [K03701]
LV515_04530: ATP-binding cassette domain-containing protein [K03701]
uvrB (LV515_01895): excinuclease ABC subunit UvrB [K03702]
uvrC (LV515_03280): excinuclease ABC subunit UvrC [K03703]
LV515_00965: AAA family ATPase [K03657; EC 5.6.2.4]
pcrA (LV515_07405): DNA helicase PcrA [K03657; EC 5.6.2.4]
LV515_08130: AAA family ATPase [K03657; EC 5.6.2.4]
polA (LV515_06005): DNA polymerase I [K02335; EC 2.7.7.7]
ligA (LV515_07400): NAD-dependent DNA ligase LigA [K01972; EC 6.5.1.2]
